Organism: Shewanella hanedai. Proteins placed by automatic annotation (unreviewed entries).

Sub-pathway: pyridoxal 5'-phosphate from pyridoxal
Step 1 of 1: pyridoxal kinase (EC 2.7.1.35). Genes: pdxY (FN961_15325, A0A553JLS8)
  pyridoxal + ATP = pyridoxal 5'-phosphate + ADP + H(+) [RHEA:10224]

Sub-pathway: pyridoxal 5'-phosphate from pyridoxine 5'-phosphate
Step 1 of 1: pyridoxal 5'-phosphate synthase (EC 1.4.3.5). Genes: pdxH (FN961_05980, A0A553JRY6)
  pyridoxine 5'-phosphate + O2 = pyridoxal 5'-phosphate + H2O2 [RHEA:15149]
  pyridoxamine 5'-phosphate + O2 + H2O = pyridoxal 5'-phosphate + H2O2 + NH4(+) [RHEA:15817]

Pathway: pyridoxal 5'-phosphate salvage (cofactor metabolism) in Shewanella hanedai.
